# Cell cycle organisation > germline development > embryogenesis > E3 ubiquitin protein ligase (RHF)

Organism: Glycine max
Source: MapMan bin assignment (PLAZA 5.0)

Genes assigned to this bin (10):
- LOC100803582 (E3 ubiquitin-protein ligase RHF2A)
- LOC100800419 (E3 ubiquitin-protein ligase RHF2A-like)
- LOC100775754 (E3 ubiquitin-protein ligase RHF1A)
- LOC100790134 (E3 ubiquitin-protein ligase RHF1A)
- LOC100819110 (E3 ubiquitin-protein ligase RHF2A)
- LOC100805449 (E3 ubiquitin-protein ligase RHF1A)
- LOC100802025 (E3 ubiquitin-protein ligase RHF2A)
- LOC100814908 (E3 ubiquitin-protein ligase RHF2A)
- LOC100785684 (E3 ubiquitin-protein ligase RHF1A)
- LOC100780275 (E3 ubiquitin-protein ligase RHF2A)

Identifier: 13.7.4.4
Parent bin: Cell cycle organisation > germline development > embryogenesis
